MapMan bin: Lipid metabolism > lipid trafficking > fatty acid transporter (ABCA)
Species: Zostera marina
Database: MapMan bin assignment (PLAZA 5.0)
Identifier: 5.8.5
Parent bin: Lipid metabolism > lipid trafficking

Genes assigned to this bin (2):
- Zosma06g08850
- Zosma06g08840
